Organism: Pandoraea faecigallinarum. Proteins placed by automatic annotation (unreviewed entries).

Member: molybdopterin synthase (EC 2.8.1.12). Genes: AB870_21300 (A0A0H3WZV3)
  2 [molybdopterin-synthase sulfur-carrier protein]-C-terminal-Gly-aminoethanethioate + cyclic pyranopterin phosphate + H2O = molybdopterin + 2 [molybdopterin-synthase sulfur-carrier protein]-C-terminal Gly-Gly + 2 H(+) [RHEA:26333]
Member: molybdopterin adenylyltransferase (EC 2.7.7.75). Genes: AB870_19180 (A0A0H3WVV3)
  molybdopterin + ATP + H(+) = adenylyl-molybdopterin + diphosphate [RHEA:31331]
Member: molybdopterin molybdotransferase (EC 2.10.1.1). Genes: AB870_07185 (A0A0H3WP80), AB870_21290 (A0A0H3WV78)
  adenylyl-molybdopterin + molybdate = Mo-molybdopterin + AMP + H(+) [RHEA:35047]
Member: GTP 3',8-cyclase (EC 4.1.99.22). Genes: moaA (AB870_07170, A0A0H3WTR9)
  GTP + AH2 + S-adenosyl-L-methionine = (8S)-3',8-cyclo-7,8-dihydroguanosine 5'-triphosphate + 5'-deoxyadenosine + L-methionine + A + H(+) [RHEA:49576]
Member: cyclic pyranopterin monophosphate synthase (EC 4.6.1.17). Genes: moaC (AB870_05155, A0A0H3WSZ5)
  (8S)-3',8-cyclo-7,8-dihydroguanosine 5'-triphosphate = cyclic pyranopterin phosphate + diphosphate [RHEA:49580]

Pathway: molybdopterin biosynthesis (cofactor biosynthesis) in Pandoraea faecigallinarum.
